MapMan bin: Vesicle trafficking > post-Golgi trafficking > target membrane fusion > regulation > regulatory protein (TMS)
Species: Olea europaea
Database: MapMan bin assignment (PLAZA 5.0)
Identifier: 22.3.5.2.3
Parent bin: Vesicle trafficking > post-Golgi trafficking > target membrane fusion > regulation

Genes assigned to this bin (2):
- Oeu004693.6
- Oeu038765.1
